(R)-pantothenate biosynthesis in Gracilibacillus dipsosauri

Class: Cofactor biosynthesis. Proteins placed by automatic annotation (unreviewed entries).

Sub-pathway: (R)-pantoate from 3-methyl-2-oxobutanoate
Step 1 of 2: 3-methyl-2-oxobutanoate hydroxymethyltransferase (EC 2.1.2.11). Genes: panB (DLJ74_09535, A0A317KYQ8)
  (6R)-5,10-methylene-5,6,7,8-tetrahydrofolate + 3-methyl-2-oxobutanoate + H2O = 2-dehydropantoate + (6S)-5,6,7,8-tetrahydrofolate [RHEA:11824]

Sub-pathway: beta-alanine from L-aspartate
Step 1 of 1: aspartate 1-decarboxylase (EC 4.1.1.11). Genes: panD (DLJ74_09545, A0A317KZ88)
  L-aspartate + H(+) = beta-alanine + CO2 [RHEA:19497]

Sub-pathway: (R)-pantothenate from (R)-pantoate and beta-alanine
Step 1 of 1: pantoate--beta-alanine ligase (AMP-forming) (EC 6.3.2.1). Genes: panC (DLJ74_09540, A0A317KYP0)
  (R)-pantoate + beta-alanine + ATP = (R)-pantothenate + AMP + diphosphate + H(+) [RHEA:10912]
